A KEGG organism pathway
Organism: Lentilactobacillus laojiaonis (Prokaryotes > Bacteria > Bacilli > Lentilactobacillus)
The steps and any description are KEGG's general ones. This genome's genes are matched to them by orthology.
Only part of this genome's gene assignments is listed here.

Reactions:
* D-Glucose 1-phosphate <=> D-Glucose 6-phosphate (R08639, EC 5.4.2.2). Catalysed by phosphoglucomutase: LHL71_00420.
* 1D-myo-Inositol 3-phosphate => myo-Inositol. 1D-myo-Inositol 3-phosphate + H2O <=> myo-Inositol + Orthophosphate (R01187, EC 3.1.3.25). Catalysed by myo-inositol-1(or 4)-monophosphatase: LHL71_01960.
* D-Glucose => D-Glucose 6-phosphate. ATP + D-Glucose <=> ADP + D-Glucose 6-phosphate (R00299, EC 2.7.1.2). Catalysed by glucokinase: LHL71_02635.

The pathway described above: Streptomycin biosynthesis - Lentilactobacillus laojiaonis
KEGG pathway llao00521
Class: Metabolism > Biosynthesis of other secondary metabolites

Streptomycin is an aminocyclitol-aminoglycoside antibiotic produced by Streptomyces griseus. Streptomycin consists of aminocyclitol (streptidine), 6-deoxyhexose (streptose), and N-methyl-L-glucosamine moieties, which are formed by independent biosynthetic pathways. All of the moieties are derived from D-glucose. The streptidine moiety is synthesized via myo-inositol, which is then oxidized at C-1 and transaminated to give scyllo-inosamine. After phosphorylation, the compound is transamidinated by arginine. The same procedure is repeated at the C-3 position. The streptose moiety is made from D-glucose via a dTDP-glucose pathway. The exact biosynthetic route for the N-methyl-L-glucosamine moiety is unknown, though the biosynthetic gene cluster have been proposed.
